Reactions with no subsystem in Flagellimonas lutaonensis (part 2 of 2)
Subsystem of KBase model GCF_000963865.1, a genome-scale metabolic model of Flagellimonas lutaonensis. It holds 198 reactions and 167 genes.

92. 4-methyl-3-oxo-pentanoyl-ACP:NADP+ oxidoreductase (rxn05410_c0), EC 1.1.1.0
   NADPH + H+ + 4-methyl-3-oxo-pentanoyl-ACP <-> NADP + 4-methyl-3-hydroxy-pentanoyl-ACP  (cytosol)
   Genes: VC82_RS06230 and VC82_RS03925 and VC82_RS02855 and VC82_RS13615 and VC82_RS07845

93. 4-methyl-3-oxo-hexanoyl-ACP:NADP+ oxidoreductase (rxn05360_c0), EC 1.1.1.0
   NADPH + H+ + 4-methyl-3-oxo-hexanoyl-ACP <-> NADP + 4-methyl-3-hydroxy-hexanoyl-ACP  (cytosol)
   Genes: VC82_RS06230 and VC82_RS03925 and VC82_RS02855 and VC82_RS13615 and VC82_RS07845

94. 4-methyl-3-hydroxy-hexanoyl-ACP hydro-lyase (rxn05361_c0), EC 4.2.1.0
   4-methyl-3-hydroxy-hexanoyl-ACP -> H2O + 4-methyl-trans-hex-2-enoyl-ACP  (cytosol)

95. 4-methyl-trans-hex-2-enoyl-ACP:NAD+ oxidoreductase (A-specific) (rxn05433_c0), EC 1.3.1.0
   NADH + H+ + 4-methyl-trans-hex-2-enoyl-ACP -> NAD + 4-methyl-hexanoyl-ACP  (cytosol)
   Genes: VC82_RS15020

96. 4-methyl-hexanoyl-ACP:malonyl-[acyl-carrier-protein] C-acyltransferase (decarboxylating) (rxn05363_c0), EC 2.3.1.0
   Malonyl-acyl-carrierprotein- + 4-methyl-hexanoyl-ACP -> CO2 + ACP + 6-methyl-3-oxo-octanoyl-ACP  (cytosol)
   Genes: VC82_RS05635 and VC82_RS06360 and VC82_RS11415 and VC82_RS06175 and VC82_RS04010

97. 6-methyl-3-oxo-octanoyl-ACP:NADP+ oxidoreductase (rxn05364_c0), EC 1.1.1.0
   NADPH + H+ + 6-methyl-3-oxo-octanoyl-ACP <-> NADP + 6-methyl-3-hydroxy-octanoyl-ACP  (cytosol)
   Genes: VC82_RS06230 and VC82_RS03925 and VC82_RS02855 and VC82_RS13615 and VC82_RS07845

98. 6-methyl-3-hydroxy-octanoyl-ACP hydro-lyase (rxn05365_c0), EC 4.2.1.0
   6-methyl-3-hydroxy-octanoyl-ACP -> H2O + 6-methyl-trans-oct-2-enoyl-ACP  (cytosol)

99. 6-methyl-trans-oct-2-enoyl-ACP:NAD+ oxidoreductase (A-specific) (rxn05434_c0), EC 1.3.1.0
   NADH + H+ + 6-methyl-trans-oct-2-enoyl-ACP -> NAD + 6-methyl-octanoyl-ACP  (cytosol)
   Genes: VC82_RS15020

100. 6-methyl-octanoyl-ACP:malonyl-[acyl-carrier-protein] C-acyltransferase (decarboxylating) (rxn05367_c0), EC 2.3.1.0
   Malonyl-acyl-carrierprotein- + 6-methyl-octanoyl-ACP -> CO2 + ACP + 8-methyl-3-oxo-decanoyl-ACP  (cytosol)
   Genes: VC82_RS05635 and VC82_RS06360 and VC82_RS11415 and VC82_RS06175 and VC82_RS04010

101. 8-methyl-3-oxo-decanoyl-ACP:NADP+ oxidoreductase (rxn05368_c0), EC 1.1.1.0
   NADPH + H+ + 8-methyl-3-oxo-decanoyl-ACP <-> NADP + 8-methyl-3-hydroxy-decanoyl-ACP  (cytosol)
   Genes: VC82_RS06230 and VC82_RS03925 and VC82_RS02855 and VC82_RS13615 and VC82_RS07845

102. 8-methyl-3-hydroxy-decanoyl-ACP hydro-lyase (rxn05369_c0), EC 4.2.1.0
   8-methyl-3-hydroxy-decanoyl-ACP -> H2O + 8-methyl-trans-dec-2-enoyl-ACP  (cytosol)

103. 8-methyl-trans-dec-2-enoyl-ACP:NAD+ oxidoreductase (A-specific) (rxn05435_c0), EC 1.3.1.0
   NADH + H+ + 8-methyl-trans-dec-2-enoyl-ACP -> NAD + 8-methyl-decanoyl-ACP  (cytosol)
   Genes: VC82_RS15020

104. 8-methyl-decanoyl-ACP:malonyl-[acyl-carrier-protein] C-acyltransferase (decarboxylating) (rxn05371_c0), EC 2.3.1.0
   Malonyl-acyl-carrierprotein- + 8-methyl-decanoyl-ACP -> CO2 + ACP + 10-methyl-3-oxo-dodecanoyl-ACP  (cytosol)
   Genes: VC82_RS05635 and VC82_RS06360 and VC82_RS11415 and VC82_RS06175 and VC82_RS04010

105. 10-methyl-3-oxo-dodecanoyl-ACP:NADP+ oxidoreductase (rxn05372_c0), EC 1.1.1.0
   NADPH + H+ + 10-methyl-3-oxo-dodecanoyl-ACP <-> NADP + 10-methyl-3-hydroxy-dodecanoyl-ACP  (cytosol)
   Genes: VC82_RS06230 and VC82_RS03925 and VC82_RS02855 and VC82_RS13615 and VC82_RS07845

106. 10-methyl-3-hydroxy-dodecanoyl-ACP hydro-lyase (rxn05373_c0), EC 4.2.1.0
   10-methyl-3-hydroxy-dodecanoyl-ACP -> H2O + 10-methyl-trans-dodec-2-enoyl-ACP  (cytosol)

107. 10-methyl-trans-dodec-2-enoyl-ACP:NAD+ oxidoreductase (A-specific) (rxn05436_c0), EC 1.3.1.0
   NADH + H+ + 10-methyl-trans-dodec-2-enoyl-ACP -> NAD + 10-methyl-dodecanoyl-ACP  (cytosol)
   Genes: VC82_RS15020

108. 10-methyl-dodecanoyl-ACP:malonyl-[acyl-carrier-protein] C-acyltransferase (decarboxylating) (rxn05375_c0), EC 2.3.1.0
   Malonyl-acyl-carrierprotein- + 10-methyl-dodecanoyl-ACP -> CO2 + ACP + 12-methyl-3-oxo-tetra-decanoyl-ACP  (cytosol)
   Genes: VC82_RS05635 and VC82_RS06360 and VC82_RS11415 and VC82_RS06175 and VC82_RS04010

109. 12-methyl-3-oxo-tetra-decanoyl-ACP:NADP+ oxidoreductase (rxn05376_c0), EC 1.1.1.0
   NADPH + H+ + 12-methyl-3-oxo-tetra-decanoyl-ACP <-> NADP + 12-methyl-3-hydroxy-tetra-decanoyl-ACP  (cytosol)
   Genes: VC82_RS06230 and VC82_RS03925 and VC82_RS02855 and VC82_RS13615 and VC82_RS07845

110. 12-methyl-3-hydroxy-tetra-decanoyl-ACP hydro-lyase (rxn05377_c0), EC 4.2.1.0
   12-methyl-3-hydroxy-tetra-decanoyl-ACP -> H2O + 12-methyl-trans-tetra-dec-2-enoyl-ACP  (cytosol)

111. 12-methyl-trans-tetra-dec-2-enoyl-ACP:NAD+ oxidoreductase (A-specific) (rxn05437_c0), EC 1.3.1.0
   NADH + H+ + 12-methyl-trans-tetra-dec-2-enoyl-ACP -> NAD + 12-methyl-tetra-decanoyl-ACP  (cytosol)
   Genes: VC82_RS15020

112. 12-methyl-tetra-decanoyl-ACP:malonyl-[acyl-carrier-protein] C-acyltransferase (decarboxylating) (rxn05379_c0), EC 2.3.1.0
   Malonyl-acyl-carrierprotein- + 12-methyl-tetra-decanoyl-ACP -> CO2 + ACP + 14-methyl-3-oxo-hexa-decanoyl-ACP  (cytosol)
   Genes: VC82_RS05635 and VC82_RS06360 and VC82_RS11415 and VC82_RS06175 and VC82_RS04010

113. 14-methyl-3-oxo-hexa-decanoyl-ACP:NADP+ oxidoreductase (rxn05380_c0), EC 1.1.1.0
   NADPH + H+ + 14-methyl-3-oxo-hexa-decanoyl-ACP <-> NADP + 14-methyl-3-hydroxy-hexa-decanoyl-ACP  (cytosol)
   Genes: VC82_RS06230 and VC82_RS03925 and VC82_RS02855 and VC82_RS13615 and VC82_RS07845

114. 14-methyl-3-hydroxy-hexa-decanoyl-ACP hydro-lyase (rxn05381_c0), EC 4.2.1.0
   14-methyl-3-hydroxy-hexa-decanoyl-ACP -> H2O + 14-methyl-trans-hexa-dec-2-enoyl-ACP  (cytosol)

115. 14-methyl-trans-hexa-dec-2-enoyl-ACP:NAD+ oxidoreductase (A-specific) (rxn05438_c0), EC 1.3.1.0
   NADH + H+ + 14-methyl-trans-hexa-dec-2-enoyl-ACP -> NAD + 14-methyl-hexa-decanoyl-ACP  (cytosol)
   Genes: VC82_RS15020

116. citrate hydroxymutase (rxn00973_c0), EC 4.2.1.3
   Citrate <-> Isocitrate  (cytosol)
   Genes: VC82_RS11565

117. DNA replication (rxn13783_c0)
   -> DNA replication  (cytosol)
   Genes: VC82_RS10365 and VC82_RS05595 and VC82_RS15110 and VC82_RS08405 and VC82_RS13510 and VC82_RS08750 and VC82_RS14385 and VC82_RS00150 and VC82_RS00005 and VC82_RS08460 and VC82_RS14355 and VC82_RS12645 and VC82_RS08135 and VC82_RS01490 and VC82_RS04735 and VC82_RS03340 and VC82_RS12185 and VC82_RS13505 and VC82_RS06650

118. aminopeptidase (rxn12637_c0), EC 3.4.13.18
   H2O + gly-asp-L <-> Glycine + L-Aspartate  (cytosol)
   Genes: VC82_RS10670

119. Gly-Phe aminopeptidase (rxn12846_c0), EC 3.4.11.2
   H2O + Gly-Phe <-> Glycine + L-Phenylalanine  (cytosol)
   Genes: VC82_RS10670

120. aminopeptidase (rxn12641_c0), EC 3.4.13.18
   H2O + L-alanylglycine <-> Glycine + L-Alanine  (cytosol)
   Genes: VC82_RS10670

121. Gly-Try aminopeptidase (rxn12847_c0), EC 3.4.11.2
   H2O + Gly-Tyr <-> Glycine + L-Tyrosine  (cytosol)
   Genes: VC82_RS10670

122. aminopeptidase (rxn12646_c0), EC 3.4.13.18
   H2O + Gly-Gln <-> Glycine + L-Glutamine  (cytosol)
   Genes: VC82_RS10670

123. Gly-Cys aminopeptidase (rxn12844_c0), EC 3.4.11.2
   H2O + Gly-Cys <-> Glycine + L-Cysteine  (cytosol)
   Genes: VC82_RS10670

124. methionyl aminopeptidase (rxn12634_c0)
   H2O + gly-glu-L <-> L-Glutamate + Glycine  (cytosol)
   Genes: VC82_RS10670

125. 10-Formyltetrahydrofolate:L-glutamate ligase (ADP-forming) (rxn01210_c0), EC 6.3.2.12, 6.3.2.17
   ATP + L-Glutamate + 10-Formyltetrahydrofolate -> ADP + Phosphate + H+ + 10-Formyl-THF-L-glutamate  (cytosol)
   Genes: VC82_RS04145

126. methionyl aminopeptidase (rxn12640_c0)
   H2O + ala-L-glu-L <-> L-Glutamate + L-Alanine  (cytosol)
   Genes: VC82_RS10670

127. 4-Hydroxy-L-glutamate:2-oxoglutarate aminotransferase (rxn02339_c0), EC 2.6.1.23
   2-Oxoglutarate + 4-Hydroxy-L-glutamate <-> L-Glutamate + 4-Hydroxy-2-oxoglutarate  (cytosol)
   Genes: VC82_RS10855 and VC82_RS10275 and VC82_RS10575 and VC82_RS07085

128. gamma-glutamyltranspeptidase family protein (rxn02792_c0), EC 2.3.2.2
   L-Glutamate + H+ + L-3-Cyanoalanine -> H2O + CO2 + gamma-Glutamyl-3-aminopropiononitrile  (cytosol)
   Genes: VC82_RS14260

129. methionyl aminopeptidase (rxn12644_c0)
   H2O + ala-L-Thr-L <-> L-Alanine + L-Threonine  (cytosol)
   Genes: VC82_RS10670

130. aminopeptidase (rxn12639_c0), EC 3.4.13.18
   H2O + Ala-Gln <-> L-Alanine + L-Glutamine  (cytosol)
   Genes: VC82_RS10670

131. aminopeptidase (rxn12633_c0), EC 3.4.13.18
   H2O + ala-L-asp-L <-> L-Alanine + L-Aspartate  (cytosol)
   Genes: VC82_RS10670

132. aminopeptidase (rxn12642_c0), EC 3.4.13.18
   H2O + Ala-His <-> L-Alanine + L-Histidine  (cytosol)
   Genes: VC82_RS10670

133. methionyl aminopeptidase (rxn12636_c0)
   H2O + H+ + met-L-ala-L <-> L-Alanine + L-Methionine  (cytosol)
   Genes: VC82_RS10670

134. aminopeptidase (rxn12635_c0), EC 3.4.13.18
   H2O + Gly-Met <-> Glycine + L-Methionine  (cytosol)
   Genes: VC82_RS10670

135. Gly-Leu aminopeptidase (rxn12845_c0), EC 3.4.11.2
   H2O + Gly-Leu <-> Glycine + L-Leucine  (cytosol)
   Genes: VC82_RS10670

136. methionyl aminopeptidase (rxn12645_c0)
   H2O + gly-asn-L <-> Glycine + L-Asparagine  (cytosol)
   Genes: VC82_RS10670

137. NAD kinase (dTTP) (rxn10060_c0), EC 2.7.1.23
   NAD + TTP <-> NADP + H+ + dTDP  (cytosol)
   Genes: VC82_RS09980

138. methionyl aminopeptidase (rxn12638_c0)
   H2O + gly-pro-L -> Glycine + L-Proline  (cytosol)
   Genes: VC82_RS10670

139. (S)-2-methylbutanoyl-CoA:oxygen 2,3-oxidoreductase (rxn02268_c0), EC 1.3.99.2
   O2 + 2 2-Methylbutyryl-CoA -> 2 H2O + 2 Tiglyl-CoA  (cytosol)
   Genes: VC82_RS11135 and VC82_RS00455 and VC82_RS04170

140. FACOAL150(anteiso) (rxn05248_c0), EC 6.2.1.3
   ATP + CoA + fa4 -> PPi + AMP + fa4coa  (cytosol)
   Genes: VC82_RS12390 and VC82_RS00430

141. NCAIR synthetase and NCAIR mutase (rxn05229_c0)
   ATP + H2CO3 + AIR -> ADP + Phosphate + H+ + 5'-Phosphoribosyl-4-carboxy-5-aminoimidazole  (cytosol)
   Genes: VC82_RS03970 and VC82_RS03975

142. 14-methyl-trans-pentadec-2-enoyl-ACP:NAD+ oxidoreductase (A-specific) (rxn05450_c0), EC 1.3.1.0
   NADH + H+ + 14-methyl-trans-pentadec-2-enoyl-ACP -> NAD + 14-methyl-pentadecanoyl-ACP  (cytosol)
   Genes: VC82_RS15020

143. Acetyl-CoA:carbon-dioxide ligase (ADP-forming) (rxn06673_c0), EC 6.4.1.2
   Acetyl-CoA + Carboxybiotin-carboxyl-carrier protein -> Malonyl-CoA + Holo-[carboxylase]  (cytosol)
   Genes: VC82_RS10535 and VC82_RS11755

144. 10-methyl-trans-undec-2-enoyl-ACP:NAD+ oxidoreductase (A-specific) (rxn05448_c0), EC 1.3.1.0
   NADH + H+ + 10-methyl-trans-undec-2-enoyl-ACP -> NAD + 10-methyl-undecanoyl-ACP  (cytosol)
   Genes: VC82_RS15020

145. 10-methyl-undecanoyl-ACP:malonyl-[acyl-carrier-protein] C-acyltransferase (decarboxylating) (rxn05425_c0), EC 2.3.1.0
   Malonyl-acyl-carrierprotein- + 10-methyl-undecanoyl-ACP -> CO2 + ACP + 12-methyl-3-oxo-tridecanoyl-ACP  (cytosol)
   Genes: VC82_RS05635 and VC82_RS06360 and VC82_RS11415 and VC82_RS06175 and VC82_RS04010

146. 12-methyl-3-oxo-tridecanoyl-ACP:NADP+ oxidoreductase (rxn05426_c0), EC 1.1.1.0
   NADPH + H+ + 12-methyl-3-oxo-tridecanoyl-ACP <-> NADP + 12-methyl-3-hydroxy-tridecanoyl-ACP  (cytosol)
   Genes: VC82_RS06230 and VC82_RS03925 and VC82_RS02855 and VC82_RS13615 and VC82_RS07845

147. 6-methyl-trans-hept-2-enoyl-ACP:NAD+ oxidoreductase (A-specific) (rxn05446_c0), EC 1.3.1.0
   NADH + H+ + 6-methyl-trans-hept-2-enoyl-ACP -> NAD + 6-methyl-heptanoyl-ACP  (cytosol)
   Genes: VC82_RS15020

148. 6-methyl-heptanoyl-ACP:malonyl-[acyl-carrier-protein] C-acyltransferase (decarboxylating) (rxn05417_c0), EC 2.3.1.0
   Malonyl-acyl-carrierprotein- + 6-methyl-heptanoyl-ACP -> CO2 + ACP + 8-methyl-3-oxo-nonanoyl-ACP  (cytosol)
   Genes: VC82_RS05635 and VC82_RS06360 and VC82_RS11415 and VC82_RS06175 and VC82_RS04010

149. 8-methyl-3-oxo-nonanoyl-ACP:NADP+ oxidoreductase (rxn05418_c0), EC 1.1.1.0
   NADPH + H+ + 8-methyl-3-oxo-nonanoyl-ACP <-> NADP + 8-methyl-3-hydroxy-nonanoyl-ACP  (cytosol)
   Genes: VC82_RS06230 and VC82_RS03925 and VC82_RS02855 and VC82_RS13615 and VC82_RS07845

150. guanylate kinase (GMP:dATP) (rxn09562_c0)
   H+ + dATP + GMP <-> GDP + dADP  (cytosol)
   Genes: VC82_RS07690

151. RNA transcription (rxn13784_c0)
   -> RNA transcription  (cytosol)
   Genes: VC82_RS00060 and VC82_RS06495 and VC82_RS06170 and VC82_RS09520 and VC82_RS11215 and VC82_RS02110 and VC82_RS10515 and VC82_RS03670 and VC82_RS13810 and VC82_RS11220

152. Ferrocytochrome-c:oxygen oxidoreductase (rxn00058_c0), EC 1.7.2.1, 1.9.3.1
   O2 + 4 H+ + 4 Cytochrome c2+ <-> 2 H2O + 4 Cytochrome c3+  (cytosol)
   Genes: VC82_RS09040 or VC82_RS09650 or VC82_RS09570 or VC82_RS09655 or VC82_RS09030 or VC82_RS09030

153. aldehyde dehydrogenase (aminoacetaldehyde, NAD) (rxn05735_c0)
   H2O + NAD + Aminoacetaldehyde -> NADH + Glycine + 2 H+  (cytosol)
   Genes: VC82_RS07920

154. aminopeptidase (rxn12643_c0), EC 3.4.13.18
   H2O + Ala-Leu -> L-Alanine + L-Leucine  (cytosol)
   Genes: VC82_RS10670

155. FACOAL170(anteiso) (rxn05251_c0), EC 6.2.1.3
   ATP + CoA + fa12 -> PPi + AMP + fa12coa  (cytosol)
   Genes: VC82_RS12390 and VC82_RS00430

156. Protein biosynthesis (rxn13782_c0)
   -> Protein biosynthesis  (cytosol)
   Genes: VC82_RS09430 and VC82_RS03785 and VC82_RS05560 and VC82_RS03745 and VC82_RS03795 and VC82_RS11200 and VC82_RS03755 and VC82_RS04315 and VC82_RS11790 and VC82_RS14790 and VC82_RS03740 and VC82_RS03760 and VC82_RS03735 and VC82_RS03815 and VC82_RS10525 and VC82_RS03765 and VC82_RS06365 and VC82_RS00065 and VC82_RS05315 and VC82_RS09360 and VC82_RS07765 and VC82_RS03770 and VC82_RS03715 and VC82_RS03790 and VC82_RS03800 and VC82_RS08450 and VC82_RS03675 and VC82_RS03780 and VC82_RS07015 and VC82_RS05555 and VC82_RS05880 and VC82_RS12775 and VC82_RS11210 and VC82_RS03705 and VC82_RS08165 and VC82_RS03810 and VC82_RS11800 and VC82_RS03730 and VC82_RS00135 and VC82_RS03775 and VC82_RS11205 and VC82_RS03680 and VC82_RS05380 and VC82_RS03665 and VC82_RS11140 and VC82_RS11475 and VC82_RS08355 and VC82_RS03685 and VC82_RS11470 and VC82_RS00365 and VC82_RS00115 and VC82_RS03725 and VC82_RS03710 and VC82_RS04450 and VC82_RS09425 and VC82_RS14540 and VC82_RS03750 and VC82_RS06600 and VC82_RS03700 and VC82_RS03250 and VC82_RS09420 and VC82_RS03720 and VC82_RS03295 and VC82_RS00140 and VC82_RS06130 and VC82_RS11785 and VC82_RS10870 and VC82_RS03605 and VC82_RS00130

157. teichuronic acid (n=45), unlinked, GalNAc-GlcA repeated (rxn09996_c0)
   45 UDPglucuronate + 45 UDP-N-acetyl-D-galactosamine <-> 45 UDP + 45 UMP + teichuronic acid (GlcA + GalNac, 45 repeating unit)  (cytosol)
   Genes: VC82_RS06745

158. 2-Acetolactate methylmutase (rxn02187_c0), EC 5.4.99.3
   ALCTT <-> 2-Oxo-3-hydroxyisovalerate  (cytosol)
   Genes: VC82_RS14460

159. 3-Oxooctodecanoyl-ACP:malonyl-[acyl-carrier-protein] C-acyltransferase (decarboxylating) (rxn05460_c0), EC 2.3.1.0
   hexadecanoyl-acp + Malonyl-acyl-carrierprotein- -> CO2 + ACP + 3-Oxooctodecanoyl-ACP  (cytosol)
   Genes: VC82_RS05635 and VC82_RS06360 and VC82_RS11415 and VC82_RS06175 and VC82_RS04010

160. 3-Hydroxyoctodecanoyl-ACP:NADP+ oxidoreductase (rxn05461_c0), EC 1.1.1.0
   NADPH + H+ + 3-Oxooctodecanoyl-ACP <-> NADP + 3-Hydroxyoctodecanoyl-ACP  (cytosol)
   Genes: VC82_RS06230 and VC82_RS03925 and VC82_RS02855 and VC82_RS13615 and VC82_RS07845

161. rxn04132 (rxn04132_c0)
   H2O + 5-Hydroxyisourate -> CO2 + H+ + (R)-Allantoin  (cytosol)

162. D-glucose aldose-ketose-isomerase (rxn00223_c0), EC 5.3.1.5
   D-Glucose <-> D-Fructose  (cytosol)
   Genes: VC82_RS08555

163. ATP:D-fructose 6-phosphotransferase (rxn00547_c0), EC 2.7.1.1, 2.7.1.4
   ATP + D-Fructose <-> ADP + H+ + D-fructose-6-phosphate  (cytosol)
   Genes: VC82_RS06050

164. D-mannose-6-phosphate aldose-ketose-isomerase (rxn00559_c0), EC 5.3.1.8
   D-mannose-6-phosphate <-> D-fructose-6-phosphate  (cytosol)
   Genes: VC82_RS11300

165. D-glucose-6-phosphate aldose-ketose-isomerase (rxn00558_c0), EC 5.3.1.9
   D-glucose-6-phosphate <-> D-fructose-6-phosphate  (cytosol)
   Genes: VC82_RS05830

166. sulphite reductase (rxn05902_c0), EC 1.8.7.1
   3 H2O + H2S + 3 Oxidizedferredoxin <-> 6 H+ + Sulfite + 3 Reducedferredoxin  (cytosol)
   Genes: VC82_RS10205

167. FACOAL140(ISO) (rxn05247_c0), EC 6.2.1.3
   ATP + CoA + fa1 -> PPi + AMP + fa1coa  (cytosol)
   Genes: VC82_RS12390 and VC82_RS00430

168. 4-methyl-trans-pent-2-enoyl-ACP:NAD+ oxidoreductase (A-specific) (rxn05445_c0), EC 1.3.1.0
   NADH + H+ + 4-methyl-trans-pent-2-enoyl-ACP -> NAD + 4-methyl-pentanoyl-ACP  (cytosol)
   Genes: VC82_RS15020

169. 4-methyl-pentanoyl-ACP:malonyl-[acyl-carrier-protein] C-acyltransferase (decarboxylating) (rxn05413_c0), EC 2.3.1.0
   Malonyl-acyl-carrierprotein- + 4-methyl-pentanoyl-ACP -> CO2 + ACP + 6-methyl-3-oxo-heptanoyl-ACP  (cytosol)
   Genes: VC82_RS05635 and VC82_RS06360 and VC82_RS11415 and VC82_RS06175 and VC82_RS04010

170. 6-methyl-3-oxo-heptanoyl-ACP:NADP+ oxidoreductase (rxn05414_c0), EC 1.1.1.0
   NADPH + H+ + 6-methyl-3-oxo-heptanoyl-ACP <-> NADP + 6-methyl-3-hydroxy-heptanoyl-ACP  (cytosol)
   Genes: VC82_RS06230 and VC82_RS03925 and VC82_RS02855 and VC82_RS13615 and VC82_RS07845

171. 12-methyl-trans-tridec-2-enoyl-ACP:NAD+ oxidoreductase (A-specific) (rxn05449_c0), EC 1.3.1.0
   NADH + H+ + 12-methyl-trans-tridec-2-enoyl-ACP -> NAD + 12-methyl-tridecanoyl-ACP  (cytosol)
   Genes: VC82_RS15020

172. 12-methyl-tridecanoyl-ACP:malonyl-[acyl-carrier-protein] C-acyltransferase (decarboxylating) (rxn05429_c0), EC 2.3.1.0
   Malonyl-acyl-carrierprotein- + 12-methyl-tridecanoyl-ACP -> CO2 + ACP + 14-methyl-3-oxo-pentadecanoyl-ACP  (cytosol)
   Genes: VC82_RS05635 and VC82_RS06360 and VC82_RS11415 and VC82_RS06175 and VC82_RS04010

173. 14-methyl-3-oxo-pentadecanoyl-ACP:NADP+ oxidoreductase (rxn05430_c0), EC 1.1.1.0
   NADPH + H+ + 14-methyl-3-oxo-pentadecanoyl-ACP <-> NADP + 14-methyl-3-hydroxy-pentadecanoyl-ACP  (cytosol)
   Genes: VC82_RS06230 and VC82_RS03925 and VC82_RS02855 and VC82_RS13615 and VC82_RS07845

174. Glycerone phosphate phosphohydrolase (alkaline optimum) (rxn00743_c0), EC 3.1.3.1, 3.1.3.2
   H2O + Glycerone-phosphate -> Phosphate + Glycerone  (cytosol)
   Genes: VC82_RS04025

175. 4a-hydroxytetrahydrobiopterin hydro-lyase (rxn03236_c0), EC 4.2.1.96
   4a-Hydroxytetrahydrobiopterin <-> H2O + Dihydrobiopterin  (cytosol)
   Genes: VC82_RS12235

176. FACOAL170(ISO) (rxn05252_c0), EC 6.2.1.3
   ATP + CoA + fa11 -> PPi + AMP + fa11coa  (cytosol)
   Genes: VC82_RS12390 and VC82_RS00430

177. FACOAL150(ISO) (rxn05249_c0), EC 6.2.1.3
   ATP + CoA + fa3 -> PPi + AMP + fa3coa  (cytosol)
   Genes: VC82_RS12390 and VC82_RS00430

178. Dihydrolipoamide:NAD+ oxidoreductase (rxn01241_c0), EC 1.8.1.4
   NAD + Dihydrolipoamide <-> NADH + H+ + Lipoamide  (cytosol)
   Genes: VC82_RS01680 or VC82_RS01680 or VC82_RS14565

179. 8-methyl-trans-non-2-enoyl-ACP:NAD+ oxidoreductase (A-specific) (rxn05447_c0), EC 1.3.1.0
   NADH + H+ + 8-methyl-trans-non-2-enoyl-ACP -> NAD + 8-methyl-nonanoyl-ACP  (cytosol)
   Genes: VC82_RS15020

180. 8-methyl-nonanoyl-ACP:malonyl-[acyl-carrier-protein] C-acyltransferase (decarboxylating) (rxn05421_c0), EC 2.3.1.0
   Malonyl-acyl-carrierprotein- + 8-methyl-nonanoyl-ACP -> CO2 + ACP + 10-methyl-3-oxo-undecanoyl-ACP  (cytosol)
   Genes: VC82_RS05635 and VC82_RS06360 and VC82_RS11415 and VC82_RS06175 and VC82_RS04010

181. 10-methyl-3-oxo-undecanoyl-ACP:NADP+ oxidoreductase (rxn05422_c0), EC 1.1.1.0
   NADPH + H+ + 10-methyl-3-oxo-undecanoyl-ACP <-> NADP + 10-methyl-3-hydroxy-undecanoyl-ACP  (cytosol)
   Genes: VC82_RS06230 and VC82_RS03925 and VC82_RS02855 and VC82_RS13615 and VC82_RS07845

182. rxn04133 (rxn04133_c0)
   H2O + 5-Hydroxyisourate -> CO2 + H+ + Allantoin  (cytosol)

183. Nitrogen:(NAD) oxidoreductase (N2O-forming) (rxn11937_c0), EC 1.7.99.6
   NADH + H+ + Nitrous oxide -> H2O + NAD + N2  (cytosol)
   Genes: VC82_RS09125

184. Nomega,Nomega'-dimethyl-L-arginine dimethylamidohydrolase (rxn01819_c0), EC 3.5.3.18
   H2O + NG,NG-Dimethyl-L-arginine -> Citrulline + (CH3)2NH  (cytosol)
   Genes: VC82_RS03640

185. protein-dithiol:NADP+ oxidoreductase (rxn06526_c0), EC 1.8.1.8
   NADP + Protein dithiol <-> NADPH + H+ + Protein disulfide  (cytosol)
   Genes: VC82_RS14535

186. trans-Octodec-2-enoyl-ACP:NAD+ oxidoreductase (A-specific) (rxn05464_c0), EC 1.3.1.0
   NADH + H+ + trans-Octodec-2-enoyl-ACP -> NAD + Octodecanoyl-ACP  (cytosol)
   Genes: VC82_RS15020

187. 2-Methylpropanoyl-CoA:oxygen 2,3-oxidoreductase (rxn01923_c0), EC 1.3.99.2
   O2 + 2 Isobutyryl-CoA -> 2 H2O + 2 Methacrylyl-CoA  (cytosol)
   Genes: VC82_RS11135 and VC82_RS00455 and VC82_RS04170

188. palmitoyl-1-acylglycerol-3-phosphate O-acyltransferase (rxn10211_c0), EC 2.3.1.51
   Palmitoyl-CoA + 1-hexadecanoyl-sn-glycerol 3-phosphate -> CoA + 1,2-dihexadecanoyl-sn-glycerol 3-phosphate  (cytosol)
   Genes: VC82_RS07020 and VC82_RS07515

189. 4-hydroxy-benzyl-alcohol dehydrogenase (rxn12239_c0)
   NAD + 4-Hydroxy-benzylalcohol -> NADH + H+ + p-Hydroxybenzaldehyde  (cytosol)

190. 2-octaprenyl-6-methoxyphenol hydroxylase (rxn12224_c0)
   O2 + 2-Octaprenyl-6-methoxyphenol -> H2O + 2-Octaprenyl-6-methoxy-1,4-benzoquinone  (cytosol)

191. 2-octaprenylphenol hydroxylase (rxn12225_c0)
   O2 + 2 2-Octaprenylphenol -> 2 2-Octaprenyl-6-hydroxyphenol  (cytosol)

192. rxn12008 (rxn12008_c0), EC 2.5.1.-
   Isopentenyldiphosphate + all-trans-Heptaprenyl diphosphate -> PPi + H+ + Farnesylfarnesylgeraniol  (cytosol)

193. peptide-methionine:thioredoxin-disulfide S-oxidoreductase (rxn07438_c0), EC 1.8.4.12
   H2O + trdox + Peptide-L-methionine <-> trdrd + Peptide-L-methionine (R)-S-oxide  (cytosol)
   Genes: VC82_RS01670 and VC82_RS01665

194. hydrogen peroxide reductase (thioredoxin) (rxn09296_c0), EC 1.11.1.-
   H2O2 + trdrd -> 2 H2O + trdox  (cytosol)
   Genes: VC82_RS14595 and VC82_RS08465 and VC82_RS09500 and VC82_RS05410 and VC82_RS06825

195. 2-Acetolactate pyruvate-lyase (carboxylating) (rxn02185_c0), EC 2.2.1.6
   TPP + ALCTT <-> Pyruvate + 2-Hydroxyethyl-ThPP  (cytosol)
   Genes: VC82_RS14470 and VC82_RS14465

196. (S)-2-Aceto-2-hydroxybutanoate pyruvate-lyase (carboxylating) (rxn03194_c0), EC 2.2.1.6
   2-Oxobutyrate + 2-Hydroxyethyl-ThPP <-> TPP + 2-Aceto-2-hydroxybutanoate  (cytosol)
   Genes: VC82_RS14470 and VC82_RS14465

197. Spermidine synthase (rxn13085_c0)
   S-Adenosyl-L-methionine + Putrescine -> CO2 + 5-Methylthioadenosine + Spermidine  (cytosol)

198. S-Adenosyl-L-methionine hydrolase (rxn00125_c0), EC 3.3.1.2
   H+ + 5-Methylthioadenosine + L-Homoserine -> H2O + S-Adenosyl-L-methionine  (cytosol)